Base excision repair - Tyto alba (Barn owl)
KEGG pathway tala03410
Organism: Tyto alba (Barn owl) (Eukaryotes > Animals > Birds > Strigiformes)
The steps and any description are KEGG's general ones. This genome's genes are matched to them by orthology.
Class: Genetic Information Processing > Replication and repair

[Genes]
* OGG1 (122154036): N-glycosylase/DNA lyase isoform X1 [K03660; EC 3.2.2.-, 4.2.99.18]
* NTHL1 (104363053): endonuclease III-like protein 1 isoform X1 [K10773; EC 3.2.2.-, 4.2.99.18]
* NEIL1 (104362218): endonuclease 8-like 1 isoform X1 [K10567; EC 3.2.2.-, 4.2.99.18]
* NEIL2 (104364442): endonuclease 8-like 2 [K10568; EC 3.2.2.-, 4.2.99.18]
* NEIL3 (104366585): endonuclease 8-like 3 isoform X1 [K10569; EC 3.2.2.-, 4.2.99.18]
* UNG (104364159): uracil-DNA glycosylase [K03648; EC 3.2.2.27]
* MUTYH (104366244): adenine DNA glycosylase isoform X4 [K03575; EC 3.2.2.31]
* MPG (104359688): DNA-3-methyladenine glycosylase [K03652; EC 3.2.2.21]
* MBD4 (104363123): methyl-CpG-binding domain protein 4 [K10801; EC 3.2.2.-]
* TDG (104362512): G/T mismatch-specific thymine DNA glycosylase isoform X1 [K20813; EC 3.2.2.29]
* TDP1 (104359382): tyrosyl-DNA phosphodiesterase 1 [K10862; EC 3.1.4.-]
* POLB (104363898): DNA polymerase beta [K02330; EC 2.7.7.7, 4.2.99.-]
* POLL (104363027): DNA polymerase lambda isoform X1 [K03512; EC 2.7.7.7, 4.2.99.-]
* HMGB1 (104359593): high mobility group protein B1 [K10802]
* PARP1 (104364693): poly [ADP-ribose] polymerase 1 [K24070; EC 2.4.2.30]
* PARP3 (104359189): LOW QUALITY PROTEIN: protein mono-ADP-ribosyltransferase PARP3 [K10798; EC 2.4.2.-]
* PARG (104364284): poly(ADP-ribose) glycohydrolase isoform X1 [K07759; EC 3.2.1.143]
* ADPRS (104367509): ADP-ribose glycohydrolase ARH3 [K11687; EC 3.2.1.143]
* APTX (104365643): aprataxin isoform X1 [K10863; EC 3.6.1.70, 3.6.1.71, 3.6.1.72]
* XNDC1N (116962544): putative short transient receptor potential channel 2-like protein isoform X1 [K10803]
* POLG (104360889): DNA polymerase subunit gamma-1 isoform X1 [K02332; EC 2.7.7.7]
* POLG2 (104357531): DNA polymerase subunit gamma-2, mitochondrial isoform X1 [K02333]
* LIG3 (104366948): DNA ligase 3 isoform X1 [K10776; EC 6.5.1.1]
* POLD2 (116961202): DNA polymerase delta subunit 2 [K02328]
* POLD3 (104367671): DNA polymerase delta subunit 3 isoform X1 [K03504]
* POLE (104368124): DNA polymerase epsilon catalytic subunit A [K02324; EC 2.7.7.7]
* POLE2 (104364763): DNA polymerase epsilon subunit 2 [K02325; EC 2.7.7.7]
* POLE3 (104361714): DNA polymerase epsilon subunit 3 [K02326; EC 2.7.7.7]
* POLE4 (122153636): DNA polymerase epsilon subunit 4 [K03506; EC 2.7.7.7]
* PCNA (104364956): proliferating cell nuclear antigen [K04802]
* RFC1 (104359925): replication factor C subunit 1 [K10754]
* RFC4 (104355696): replication factor C subunit 4 [K10755]
* RFC2 (104359155): replication factor C subunit 2 [K10755]
* RFC5 (104357818): replication factor C subunit 5 [K10756]
* RFC3 (104360139): replication factor C subunit 3 [K10756]
* FEN1 (104362657): flap endonuclease 1 [K04799; EC 3.1.-.-]
